RNF181
Organism: Homo sapiens
Evidence: text mining, prediction, high-throughput screens or automatic expansion of pathway diagrams; not curated as such by hand
Identifier: Q9P0P0
Protein name: E3 ubiquitin-protein ligase RNF181

Text-mined or predicted regulation:
1. HIF1A (Hypoxia-inducible factor 1-alpha) regulates transcription of RNF181 [HTRIdb, PAZAR, DoRothEA confidence D; PMID 19828020]
2. Transcription factors without a cited paper, each regulates transcription of RNF181: E2F1, ETS1, FOS, HNF4A [PAZAR, DoRothEA confidence D]